A KEGG organism pathway
Organism: Streptomyces cinereoruber (Prokaryotes > Bacteria > Actinomycetota > Streptomyces)
Genes are placed on KEGG's reference pathway by orthology. The organism may not use every step.

Reaction sequence 1:
(1) Acetyl-CoA <=> Acetyl phosphate. Acetyl-CoA + Orthophosphate <=> CoA + Acetyl phosphate (R00230, EC 2.3.1.8). Catalysed by phosphate acetyltransferase: CP977_23925.
(2) Acetyl phosphate <=> Acetate. ATP + Acetate <=> ADP + Acetyl phosphate (R00315, EC 2.7.2.1). Catalysed by acetate kinase: CP977_04405.

Further reactions:
- L-Cysteate => Taurine. L-Cysteate <=> Taurine + CO2 (R01682, EC 4.1.1.15). Catalysed by glutamate decarboxylase: CP977_16785.
- 2-Oxoglutarate + Taurine => L-Glutamate + Sulfoacetaldehyde. Taurine + 2-Oxoglutarate <=> Sulfoacetaldehyde + L-Glutamate (R01684, EC 2.6.1.55). Catalysed by taurine---2-oxoglutarate transaminase: CP977_16340.
- L-Glutamate => 2-Oxoglutarate. L-Glutamate + NAD+ + H2O <=> 2-Oxoglutarate + Ammonia + NADH + H+ (R00243, EC 1.4.1.2). Catalysed by glutamate dehydrogenase: CP977_13295.
- Taurine => 5-L-Glutamyl-taurine. (5-L-Glutamyl)-peptide + Taurine <=> Peptide + 5-L-Glutamyl-taurine (R01687, EC 2.3.2.2). Catalysed by gamma-glutamyltranspeptidase / glutathione hydrolase: ggt (CP977_27870).
- L-Alanine <=> Pyruvate. L-Alanine + NAD+ + H2O <=> Pyruvate + Ammonia + NADH + H+ (R00396, EC 1.4.1.1). Catalysed by alanine dehydrogenase: ald (CP977_07905).
- 3-Sulfino-L-alanine => Hypotaurine. 3-Sulfino-L-alanine <=> Hypotaurine + CO2 (R02466, EC 4.1.1.15). Catalysed by glutamate decarboxylase: CP977_16785.

Compounds on the reference map, across all species:
Pyruvate; Acetyl-CoA; L-Glutamate; 2-Oxoglutarate; Acetate; L-Alanine; Acetaldehyde; Sulfite; L-Cysteine; Acetyl phosphate; Taurine; L-Cysteate; Hypotaurine; Sulfoacetaldehyde; 3-Sulfino-L-alanine; Cysteamine; Taurocyamine; N-Phosphotaurocyamine; Taurocholate; 2-Hydroxyethanesulfonate; 5-L-Glutamyl-taurine; Aminoacetaldehyde; Sulfoacetate; Sulfoacetyl-CoA

This pathway is Taurine and hypotaurine metabolism - Streptomyces cinereoruber.
KEGG pathway scin00430
Class: Metabolism > Metabolism of other amino acids

Modules complete in this genome:
- Phosphate acetyltransferase-acetate kinase pathway, acetyl-CoA => acetate (M00579)

Related pathways:
- Cysteine and methionine metabolism; Cyanoamino acid metabolism; Glutathione metabolism; Pyruvate metabolism; Sulfur metabolism
